Tricarboxylic acid cycle in Blastomyces percursus

Class: Carbohydrate metabolism. Proteins placed by automatic annotation (unreviewed entries).

Sub-pathway: succinate from succinyl-CoA (ligase route)
Step 1 of 1: succinate--CoA ligase (ADP-forming) (EC 6.2.1.5). Genes: ACJ73_07935 (A0A1J9QX14), ACJ73_06560 (A0A1J9R0U2)
  succinate + ATP + CoA = succinyl-CoA + ADP + phosphate [RHEA:17661]

Sub-pathway: fumarate from succinate (eukaryal route)
Step 1 of 1: succinate dehydrogenase (EC 1.3.5.1). Genes: ACJ73_10005 (A0A1J9P0S2), ACJ73_01674 (A0A1J9QEN3), ACJ73_00798 (A0A1J9QH53)
  a quinone + succinate = fumarate + a quinol [RHEA:40523]
